MapMan bin: Cell division > DNA replication > elongation > DNA polymerase alpha complex > primase component POLA4
Species: Solanum lycopersicum
Database: MapMan bin assignment (MapMan store resource 539)
Identifier: 13.1.3.1.4
Parent bin: Cell division > DNA replication > elongation > DNA polymerase alpha complex

Genes assigned to this bin (1):
- LOC101258292 (uncharacterized LOC101258292)
